Nitrate reduction (assimilation) in Psychromonas ingrahamii 37

Class: Nitrogen metabolism. Proteins placed by automatic annotation (unreviewed entries).

Other members. Genes: Ping_1024 (A1STP8)
